Xylan degradation in Actinoplanes campanulatus

Class: Glycan degradation. Proteins placed by automatic annotation (unreviewed entries).

Other members. Genes: FHR83_002256 (A0A7W5AF28)
